Agmatine biosynthesis in Salinicola corii

Class: Amine and polyamine biosynthesis. Proteins placed by automatic annotation (unreviewed entries).

Sub-pathway: agmatine from L-arginine
Step 1 of 1: arginine decarboxylase (EC 4.1.1.19). Genes: speA (F0A16_04270, A0A640WGQ4)
  L-arginine + H(+) = agmatine + CO2 [RHEA:17641]
